Phospholipid metabolism in Solidesulfovibrio magneticus RS-1

Class: Lipid metabolism. Proteins placed by automatic annotation (unreviewed entries).

Member: phosphate acyltransferase (EC 2.3.1.274). Genes: plsX (DMR_39940, C4XNY4)
  a fatty acyl-[ACP] + phosphate = an acyl phosphate + holo-[ACP] [RHEA:42292]
